A KEGG organism pathway
Organism: Candidatus Methylacidiphilum fumarolicum (Prokaryotes > Bacteria > Verrucomicrobiota > Methylacidiphilum)
Projected from a reference pathway through KEGG orthologs, so not all of it need apply to this organism.

Genes
- rpoA (MFUM_1730): RNA polymerase subunit alpha [K03040; EC 2.7.7.6]
- rpoB (MFUM_1031): RNA polymerase subunit beta [K03043; EC 2.7.7.6]
- rpoC (MFUM_1032): RNA polymerase subunit beta' [K03046; EC 2.7.7.6]
- rpoZ (MFUM_1333): DNA-directed RNA polymerase, subunit K/omega [K03060; EC 2.7.7.6]

This pathway is RNA polymerase - Candidatus Methylacidiphilum fumarolicum.
KEGG pathway mfh03020
Class: Genetic Information Processing > Transcription
